Arginine and proline metabolism in Halothiobacillus neapolitanus c2
Subsystem of EMBL GEMs Halothiobacillus neapolitanus c2, a genome-scale metabolic model of Halothiobacillus neapolitanus c2. It holds 24 reactions and 24 genes.
The model file names no subsystems; reactions are grouped by the subsystem or pathway that their identifiers have in BiGG, VMH, KEGG or MetaCyc, so a group may be only a fragment of its pathway.

- N2-Acetyl-L-ornithine + H2O -> Acetate + Ornithine in the cytosol. Acetylornithine deacetylase (EC 3.5.1.16), encoded by WP_012824095.1 or WP_081441184.1.
- Carbamoyl phosphate + Ornithine <-> L-Citrulline + H+ + Phosphate in the cytosol. Ornithine carbamoyltransferase (EC 2.1.3.3), encoded by WP_012824213.1.
- L-Aspartate + ATP + L-Citrulline -> AMP + N(omega)-(L-Arginino)succinate + H+ + Diphosphate in the cytosol. Argininosuccinate synthase (EC 6.3.4.5), encoded by WP_012823567.1.
- N(omega)-(L-Arginino)succinate <-> L-Arginine + Fumarate in the cytosol. Argininosuccinate lyase (EC 4.3.2.1), encoded by WP_012825000.1.
- L-Arginine + H+ -> Agmatine + CO2 in the cytosol. Arginine decarboxylase (EC 4.1.1.19), encoded by WP_012823960.1.
- Agmatine + H2O -> Putrescine + Urea in the cytosol. Agmatinase (EC 3.5.3.11), encoded by WP_012825224.1.
- L-Arginine + Pyruvate <-> L-Alanine + 2-Oxoarginine in the cytosol. L Arginine pyruvate transaminase (EC 2.6.1.84), encoded by WP_012825222.1.
- H+ + 2-Oxoarginine -> CO2 + 4-Guanidinobutanal in the cytosol. Oxoarginine decarboxylase (EC 4.1.1.75), no gene assigned.
- H2O + NAD+ + 4-Guanidinobutanal -> 2 H+ + NADH + 4 Guanidinobutanoate in the cytosol. 4 Guanidinobutanoate (EC 1.2.1.54), encoded by WP_012825212.1.
- H2O + 4 Guanidinobutanoate -> 4-Aminobutanoate + Urea in the cytosol. 4-Guanidinobutanoate amidinohydrolase (EC 3.5.3.7), no gene assigned.
- 4-Aminobutanoate + 2-Oxoglutarate -> L-Glutamate + Succinic semialdehyde in the cytosol. 4-aminobutyrate transaminase (EC 2.6.1.19), encoded by WP_012825211.1 or WP_081441119.1.
- Acetyl-CoA + L-Glutamate -> N-Acetyl-L-glutamate + CoA + H+ in the cytosol. N-acetylglutamate synthase (EC 2.3.1.1), encoded by WP_012824212.1 or WP_012824851.1.
- N-Acetyl-L-glutamate + ATP -> N-Acetyl-L-glutamyl 5-phosphate + ADP in the cytosol. Acetylglutamate kinase (EC 2.7.2.8), encoded by WP_012823078.1.
- N-Acetyl-L-glutamate 5-semialdehyde + NADP+ + Phosphate <-> N-Acetyl-L-glutamyl 5-phosphate + H+ + NADPH in the cytosol. N-acetyl-g-glutamyl-phosphate reductase (EC 1.2.1.38), encoded by WP_012824992.1.
- N2-Acetyl-L-ornithine + 2-Oxoglutarate <-> N-Acetyl-L-glutamate 5-semialdehyde + L-Glutamate in the cytosol. Acetylornithine transaminase (EC 2.6.1.11), encoded by WP_081441119.1.
- N-Acetyl-L-glutamate 5-semialdehyde + H2O -> Acetate + L-Glutamate 5-semialdehyde in the cytosol. N-acetylornithine deacetylase, encoded by WP_081441184.1.
- L-Glutamate 5-semialdehyde -> 1-Pyrroline-5-carboxylate + H+ + H2O in the cytosol. L-glutamate 5-semialdehyde dehydratase (spontaneous), spontaneous (no gene).
- 1-Pyrroline-5-carboxylate + 2 H+ + NADPH -> NADP+ + L-Proline in the cytosol. Pyrroline-5-carboxylate reductase (EC 1.5.1.2), encoded by WP_012824694.1.
- ATP + L-Glutamate -> ADP + L-Glutamate 5-phosphate in the cytosol. Glutamate 5-kinase (EC 2.7.2.11), encoded by WP_012823166.1.
- L-Glutamate 5-phosphate + H+ + NADPH -> L-Glutamate 5-semialdehyde + NADP+ + Phosphate in the cytosol. Glutamate-5-semialdehyde dehydrogenase (EC 1.2.1.41), encoded by WP_012824597.1.
- H2O + NAD+ + Succinic semialdehyde -> 2 H+ + NADH + Succinate in the cytosol. Succinate-semialdehyde dehydrogenase (NAD) (EC 1.2.1.24), encoded by WP_012825050.1 or WP_012825213.1.
- H2O + NADP+ + Succinic semialdehyde -> 2 H+ + NADPH + Succinate in the cytosol. Succinate-semialdehyde dehydrogenase (NADP) (EC 1.2.1.79), encoded by WP_012825050.1 or WP_012825213.1.
- H2O + L-Prolinylglycine -> Glycine + L-Proline in the cytosol. Aminopeptidase (pro-gly), encoded by WP_012823850.1 or WP_012823906.1.
- 2 ATP + L-Glutamine + H2O + Bicarbonate -> 2 ADP + Carbamoyl phosphate + L-Glutamate + 2 H+ + Phosphate in the cytosol. Carbamoyl-phosphate synthase (glutamine-hydrolysing) (EC 6.3.5.5), encoded by WP_012824426.1 or WP_012824427.1 or (WP_012824426.1 and WP_012824427.1).

Genes: WP_012825211.1, WP_081441119.1, WP_012823078.1, WP_012824212.1, WP_012824851.1, WP_012824095.1, WP_081441184.1, WP_012825224.1, WP_012824992.1, WP_012823850.1, WP_012823906.1, WP_012823960.1, WP_012825000.1, WP_012823567.1, WP_012825222.1, WP_012824426.1, WP_012824427.1, WP_012824597.1, WP_012825212.1, WP_012823166.1, WP_012824213.1, WP_012824694.1, WP_012825050.1, WP_012825213.1